Organism: Bacteroides fragilis NCTC 9343. Proteins placed by automatic annotation (unreviewed entries).

Sub-pathway: formate from pyruvate
Step 1 of 1: formate C-acetyltransferase (EC 2.3.1.54). Genes: pflB (BF9343_1259, Q5LFQ3)
  formate + acetyl-CoA = pyruvate + CoA [RHEA:11844]

Pathway: pyruvate fermentation (fermentation) in Bacteroides fragilis NCTC 9343.
